Aminoacyl-tRNA biosynthesis in unclassified Ruminococcus (metagenomic species pangenome msp_0797)
Subsystem of Gut microbiome atlas model msp_0797, a genome-scale metabolic model of unclassified Ruminococcus (metagenomic species pangenome msp_0797). It holds 17 reactions.
The model file names no subsystems; reactions are grouped by the subsystem or pathway that their identifiers have in BiGG, VMH, KEGG or MetaCyc, so a group may be only a fragment of its pathway.

1. L-Tyrosine:tRNA(Tyr) ligase (AMP-forming) (rxn06280), EC 6.1.1.1
   ATP + H+ + L-Tyrosine + tRNA(Tyr) -> PPi + AMP + L-Tyrosyl-tRNA(Tyr)  (cytosol)

2. L-Alanine:tRNA(Ala) ligase (AMP-forming) (rxn06300), EC 6.1.1.7
   ATP + L-Alanine + H+ + tRNA(Ala) -> PPi + AMP + L-Alanyl-tRNA  (cytosol)

3. L-Arginine:tRNA(Arg) ligase (AMP-forming) (rxn06432), EC 6.1.1.19
   ATP + L-Arginine + H+ + tRNA(Arg) -> PPi + AMP + L-Arginyl-tRNA  (cytosol)

4. L-Cysteine:tRNA(Cys) ligase (AMP-forming) (rxn06435), EC 6.1.1.16
   ATP + H+ + L-Cysteine + tRNA(Cys) -> PPi + AMP + L-Cysteinyl-tRNA(Cys)  (cytosol)

5. L-Glutamine:tRNA(Gln) ligase (AMP-forming) (rxn06437), EC 6.1.1.18
   ATP + L-Glutamine + H+ + tRNA(Gln) -> PPi + AMP + Gln-tRNA(Gln)  (cytosol)

6. Glycine:tRNA(Gly) ligase (AMP-forming) (rxn06438), EC 6.1.1.14
   ATP + Glycine + H+ + tRNA(Gly) -> PPi + AMP + Glycyl-tRNA(Gly)  (cytosol)

7. L-Histidine:tRNA(His) ligase (AMP-forming) (rxn06439), EC 6.1.1.21
   ATP + H+ + L-Histidine + tRNA(His) -> PPi + AMP + L-Histidyl-tRNA(His)  (cytosol)

8. L-Isoleucine:tRNA(Ile) ligase (AMP-forming) (rxn06440), EC 6.1.1.5
   ATP + H+ + L-Isoleucine + tRNA(Ile) -> PPi + AMP + L-Isoleucyl-tRNA(Ile)  (cytosol)

9. L-Leucine:tRNA(Leu) ligase (AMP-forming) (rxn06441), EC 6.1.1.4
   ATP + H+ + L-Leucine + tRNA(Leu) -> PPi + AMP + L-Leucyl-tRNA  (cytosol)

10. L-Methionine:tRNAMet ligase (AMP-forming) (rxn06443), EC 6.1.1.10
   ATP + L-Methionine + H+ + tRNA(Met) -> PPi + AMP + L-Methionyl-tRNA  (cytosol)

11. L-Phenylalanine:tRNA(Ala) ligase (AMP-forming) (rxn06444), EC 6.1.1.20
   ATP + L-Phenylalanine + H+ + tRNA(Phe) -> PPi + AMP + L-Phenylalanyl-tRNA(Phe)  (cytosol)

12. L-Proline:tRNA(Pro) ligase (AMP-forming) (rxn06445), EC 6.1.1.15
   ATP + H+ + L-Proline + tRNA(Pro) -> PPi + AMP + L-Prolyl-tRNA(Pro)  (cytosol)

13. L-Serine:tRNA(Ser) ligase (AMP-forming) (rxn06446), EC 6.1.1.11
   ATP + L-Serine + tRNA(Ser) -> PPi + AMP + L-Seryl-tRNA(Ser)  (cytosol)

14. L-Threonine:tRNA(Thr) ligase (AMP-forming) (rxn06447), EC 6.1.1.3
   ATP + L-Threonine + tRNA(Thr) -> PPi + AMP + L-Threonyl-tRNA(Thr)  (cytosol)

15. L-Tryptophan -tRNA(Trp) ligase (AMP-forming) (rxn06448), EC 6.1.1.2
   ATP + L-Tryptophan + H+ + tRNA(Trp) -> PPi + AMP + L-Tryptophanyl-tRNA(Trp)  (cytosol)

16. L-Valine:tRNAVal ligase (AMP-forming) (rxn06449), EC 6.1.1.9
   ATP + H+ + L-Valine + tRNA(Val) -> PPi + AMP + L-Valyl-tRNA(Val)  (cytosol)

17. L-Aspartate:tRNA(Asp) ligase (AMP-forming) (rxn06936), EC 6.1.1.12, 6.1.1.23
   ATP + L-Aspartate + H+ + tRNA(Asp) -> PPi + AMP + L-Aspartyl-tRNA(Asp)  (cytosol)